# Butanoate metabolism - Gordonibacter pamelaeae
KEGG pathway gpa00650
Organism: Gordonibacter pamelaeae (Prokaryotes > Bacteria > Actinomycetota > Gordonibacter)
The steps and any description are KEGG's general ones. This genome's genes are matched to them by orthology.
Class: Metabolism > Carbohydrate metabolism

[Reactions]
L-Glutamate => 4-Aminobutanoate. L-Glutamate <=> 4-Aminobutanoate + CO2 (R00261, EC 4.1.1.15). Catalysed by glutamate decarboxylase: GPA_26020.
Pyruvate => (S)-2-Acetolactate. (S)-2-Acetolactate + CO2 <=> 2 Pyruvate (R00226, EC 2.2.1.6). Catalysed by acetolactate synthase I/III small subunit: GPA_02220.
Pyruvate => Acetyl-CoA. 2 Reduced ferredoxin + Acetyl-CoA + CO2 + 2 H+ <=> 2 Oxidized ferredoxin + Pyruvate + CoA (R01196, EC 1.2.7.1, 1.2.7.11). Catalysed by pyruvate ferredoxin oxidoreductase alpha subunit: GPA_10320; pyruvate ferredoxin oxidoreductase beta subunit: GPA_10310; pyruvate ferredoxin oxidoreductase gamma subunit: GPA_10330; 2-oxoglutarate/2-oxoacid ferredoxin oxidoreductase subunit beta: GPA_28800; pyruvate-ferredoxin/flavodoxin oxidoreductase: GPA_21630.
